AGORA2 Klebsiella oxytoca CAV1099: Nucleotide interconversion
Organism: Klebsiella oxytoca CAV1099
69 reactions and 52 genes.
Reactions are grouped by the subsystem they have in other AGORA2 strains.

1. 2,3-Cyclic UMP 3-nucleotidohydrolase (23PDE2), EC 3.1.4.16
   2,3-cyclic UMP(1-) + H2O → 3-UMP(2-) + H+  (cytoplasm)
   Genes: Klebsiella_oxytoca_CAV1099__.RAST.CDS.2987
   MetaNetX MNXR34

2. 2,3-Cyclic CMP 3-nucleotidohydrolase (23PDE4), EC 3.1.4.16
   2,3-Cyclic CMP + H2O → 3-cmp + H+  (cytoplasm)
   Genes: Klebsiella_oxytoca_CAV1099__.RAST.CDS.2987
   MetaNetX MNXR35

3. 2,3-Cyclic AMP 3-nucleotidohydrolase (23PDE7), EC 3.1.4.16
   2,3-Cyclic AMP + H2O → 3-AMP(2-) + H+  (cytoplasm)
   Genes: Klebsiella_oxytoca_CAV1099__.RAST.CDS.2987
   MetaNetX MNXR36

4. 2,3-Cyclic GMP 3-nucleotidohydrolase (23PDE9), EC 3.1.4.16
   2,3-Cyclic GMP + H2O → 3-GMP + H+  (cytoplasm)
   Genes: Klebsiella_oxytoca_CAV1099__.RAST.CDS.2987
   MetaNetX MNXR37

5. Adenylate Kinase (ADK1), EC 2.7.4.3
   AMP + ATP ⇌ 2 ADP  (cytoplasm)
   Genes: Klebsiella_oxytoca_CAV1099__.RAST.CDS.2129
   Rhea 12976; KEGG R00127; MetaNetX MNXR95450

6. Adenylate Cyclase (ADNCYC), EC 4.6.1.1
   ATP → 3,5-cyclic AMP(1-) + Diphosphate  (cytoplasm)
   Genes: Klebsiella_oxytoca_CAV1099__.RAST.CDS.4277 or Klebsiella_oxytoca_CAV1099__.RAST.CDS.3278 or Klebsiella_oxytoca_CAV1099__.RAST.CDS.4277 or Klebsiella_oxytoca_CAV1099__.RAST.CDS.3278
   Rhea 15392; KEGG R00089; MetaNetX MNXR95444

7. ADPribose Diphosphatase (ADPRDP), EC 3.6.1.13
   ADPribose + H2O → AMP + 2 H+ + alpha-D-Ribose 5-phosphate  (cytoplasm)
   Genes: Klebsiella_oxytoca_CAV1099__.RAST.CDS.4289 or Klebsiella_oxytoca_CAV1099__.RAST.CDS.3620
   MetaNetX MNXR95480

8. AMP nucleosidase (AMPN), EC 3.2.2.4
   AMP + H2O → Adenine + alpha-D-Ribose 5-phosphate  (cytoplasm)
   Genes: Klebsiella_oxytoca_CAV1099__.RAST.CDS.5684
   MetaNetX MNXR68363

9. adenine deaminase (ADD), EC 3.5.4.2
   Adenine + H2O + H+ → Hypoxanthine + Ammonium  (cytoplasm)
   Genes: Klebsiella_oxytoca_CAV1099__.RAST.CDS.5523
   Rhea 23691; KEGG R01244; MetaNetX MNXR95443

10. hypoxanthine dehydrogenase (HXAND), EC 1.17.1.4
   H2O + Hypoxanthine + NAD+ → H+ + NADH + Xanthine  (cytoplasm)
   Genes: Klebsiella_oxytoca_CAV1099__.RAST.CDS.6062 or Klebsiella_oxytoca_CAV1099__.RAST.CDS.6063
   Rhea 24673; KEGG R01768; MetaNetX MNXR100747

11. Purine-Nucleoside Phosphorylase (Xanthosine) (PUNP7), EC 2.4.2.-, 2.4.2.1
   phosphate + xanthosine ⇌ alpha-D-Ribose 1-phosphate + Xanthine  (cytoplasm)
   Genes: Klebsiella_oxytoca_CAV1099__.RAST.CDS.2003 or Klebsiella_oxytoca_CAV1099__.RAST.CDS.1122 or Klebsiella_oxytoca_CAV1099__.RAST.CDS.2726 or Klebsiella_oxytoca_CAV1099__.RAST.CDS.5210
   Rhea 27641; KEGG R02297; MetaNetX MNXR103349

12. Purine-Nucleoside Phosphorylase (Adenosine) (PUNP1), EC 2.4.2.1
   Adenosine + phosphate ⇌ Adenine + alpha-D-Ribose 1-phosphate  (cytoplasm)
   Genes: Klebsiella_oxytoca_CAV1099__.RAST.CDS.2003 or Klebsiella_oxytoca_CAV1099__.RAST.CDS.2726 or Klebsiella_oxytoca_CAV1099__.RAST.CDS.1122 or Klebsiella_oxytoca_CAV1099__.RAST.CDS.5210
   Rhea 27645; KEGG R01561; MetaNetX MNXR103343

13. Ap4A hydrolase (AP4AH), EC 3.6.1.41
   P(1),P(4)-bis(5-adenosyl) tetraphosphate(4-) + H2O → 2 ADP + 2 H+  (cytoplasm)
   Genes: Klebsiella_oxytoca_CAV1099__.RAST.CDS.2637
   MetaNetX MNXR734

14. 3, 5-Bisphosphate Nucleotidase (BPNT), EC 3.1.3.7, 3.1.3.97
   H2O + adenosine 3,5-bismonophosphate(4-) → AMP + phosphate  (cytoplasm)
   Genes: Klebsiella_oxytoca_CAV1099__.RAST.CDS.2985
   Rhea 10043; KEGG R00188; MetaNetX MNXR96321

15. ATPcytidine 5-Phosphotransferase (CYTDK1), EC 2.7.1.213, 2.7.1.48
   ATP + Cytidine → ADP + CMP + H+  (cytoplasm)
   Genes: Klebsiella_oxytoca_CAV1099__.RAST.CDS.5571
   Rhea 24677; KEGG R00513; MetaNetX MNXR97041

16. cytidine kinase (GTP) (CYTDK2), EC 2.7.1.213, 2.7.1.48
   Cytidine + GTP → CMP + GDP + H+  (cytoplasm)
   Genes: Klebsiella_oxytoca_CAV1099__.RAST.CDS.5571
   Rhea 28165; KEGG R00517; MetaNetX MNXR97042

17. Cytidylate Kinase (CMP) (CYTK1), EC 2.7.4.14, 2.7.4.25
   ATP + CMP ⇌ ADP + CDP  (cytoplasm)
   Genes: Klebsiella_oxytoca_CAV1099__.RAST.CDS.1480
   Rhea 11603; KEGG R00512; MetaNetX MNXR97047

18. Nucleoside-Diphosphate Kinase (ATP:CDP) (NDPK3), EC 2.7.4.6
   ATP + CDP ⇌ ADP + CTP  (cytoplasm)
   Genes: Klebsiella_oxytoca_CAV1099__.RAST.CDS.5111
   Rhea 25240; KEGG R00570; MetaNetX MNXR101936

19. dCTP deaminase (DCTPD2), EC 3.5.4.13
   CTP + H2O + H+ → Ammonium + UTP  (cytoplasm)
   Genes: Klebsiella_oxytoca_CAV1099__.RAST.CDS.5572
   MetaNetX MNXR82167

20. CTP Synthase (NH3) (CTPS1), EC 6.3.4.2
   ATP + Ammonium + UTP → ADP + CTP + 2 H+ + phosphate  (cytoplasm)
   Genes: Klebsiella_oxytoca_CAV1099__.RAST.CDS.4729 or Klebsiella_oxytoca_CAV1099__.RAST.CDS.1121
   Rhea 16600; KEGG R00571; MetaNetX MNXR96944

21. ribonucleoside-triphosphate reductase (CTP) (RNTR3), EC 1.17.4.2
   CTP + Reduced thioredoxin → dCTP + H2O + Oxidized thioredoxin  (cytoplasm)
   Genes: Klebsiella_oxytoca_CAV1099__.RAST.CDS.2948
   KEGG R02022; MetaNetX MNXR104076

22. dCTP deaminase (DCTPD), EC 3.5.4.13
   dCTP + H2O + H+ → dUTP + Ammonium  (cytoplasm)
   Genes: Klebsiella_oxytoca_CAV1099__.RAST.CDS.5572
   Rhea 22683; KEGG R02325; MetaNetX MNXR97201

23. Nucleoside-Diphosphate Kinase (ATP:dUDP) (NDPK6), EC 2.7.4.6
   ATP + dUDP ⇌ ADP + dUTP  (cytoplasm)
   Genes: Klebsiella_oxytoca_CAV1099__.RAST.CDS.5111
   Rhea 28585; KEGG R02331; MetaNetX MNXR101938

24. Nucleoside-Diphosphate Kinase (ATP:dCDP) (NDPK7), EC 2.7.4.6
   ATP + dCDP ⇌ ADP + dCTP  (cytoplasm)
   Genes: Klebsiella_oxytoca_CAV1099__.RAST.CDS.5111
   Rhea 27681; KEGG R02326; MetaNetX MNXR101939

25. UTPcytidine 5-phosphotransferase (CYTDK4), EC 2.7.1.48
   Cytidine + UTP → CMP + H+ + UDP  (cytoplasm)
   Genes: Klebsiella_oxytoca_CAV1099__.RAST.CDS.5571
   MetaNetX MNXR73672

26. Nucleoside-Diphosphate Kinase (ATP:UDP) (NDPK2), EC 2.7.4.6
   ATP + UDP ⇌ ADP + UTP  (cytoplasm)
   Genes: Klebsiella_oxytoca_CAV1099__.RAST.CDS.5111
   Rhea 25101; KEGG R00156; MetaNetX MNXR101935

27. ribonucleoside-triphosphate reductase (UTP) (RNTR4), EC 1.17.4.2
   Reduced thioredoxin + UTP → dUTP + H2O + Oxidized thioredoxin  (cytoplasm)
   Genes: Klebsiella_oxytoca_CAV1099__.RAST.CDS.2948
   KEGG R02023; MetaNetX MNXR104079

28. Ribonucleoside-Diphosphate Reductase (CDP) (RNDR3), EC 1.17.4.1
   CDP + Reduced thioredoxin → dCDP + H2O + Oxidized thioredoxin  (cytoplasm)
   Genes: Klebsiella_oxytoca_CAV1099__.RAST.CDS.6222 or Klebsiella_oxytoca_CAV1099__.RAST.CDS.5344 or (Klebsiella_oxytoca_CAV1099__.RAST.CDS.4880 and Klebsiella_oxytoca_CAV1099__.RAST.CDS.4878 and Klebsiella_oxytoca_CAV1099__.RAST.CDS.4879) or Klebsiella_oxytoca_CAV1099__.RAST.CDS.5345 or Klebsiella_oxytoca_CAV1099__.RAST.CDS.6220
   KEGG R02024; MetaNetX MNXR104064

29. Cytidylate Kinase (dCMP) (CYTK2), EC 2.7.4.13, 2.7.4.14, 2.7.4.25
   ATP + dCMP ⇌ ADP + dCDP  (cytoplasm)
   Genes: Klebsiella_oxytoca_CAV1099__.RAST.CDS.1480
   Rhea 25097; KEGG R01665; MetaNetX MNXR97053

30. Deoxyguanylate Kinase (dGMP:ATP) (DGK1), EC 2.7.4.12, 2.7.4.13, 2.7.4.8
   ATP + dGMP ⇌ ADP + dGDP  (cytoplasm)
   Genes: Klebsiella_oxytoca_CAV1099__.RAST.CDS.3659 or Klebsiella_oxytoca_CAV1099__.RAST.CDS.3087
   Rhea 12700; KEGG R02090; MetaNetX MNXR97320

31. Nucleoside-Diphosphate Kinase (ATP:dGDP) (NDPK5), EC 2.7.4.6
   ATP + dGDP ⇌ ADP + dGTP  (cytoplasm)
   Genes: Klebsiella_oxytoca_CAV1099__.RAST.CDS.5111
   Rhea 27693; KEGG R01857; MetaNetX MNXR96118

32. Nucleoside triphosphate tripolyhydrolase (NTPTP1), EC 3.1.5.1
   dGTP + H2O → Deoxyguanosine + triphosphate(5-)  (cytoplasm)
   Genes: Klebsiella_oxytoca_CAV1099__.RAST.CDS.2490
   MetaNetX MNXR69563

33. adenylate kinase (Inorganic triphosphate) (ADK2), EC 2.7.4.3
   AMP + triphosphate(5-) ⇌ ADP + Diphosphate  (cytoplasm)
   Genes: Klebsiella_oxytoca_CAV1099__.RAST.CDS.2129
   MetaNetX MNXR480

34. Deoxyuridine Kinase (ATP:Deoxyuridine) (DURIK1), EC 2.7.1.145, 2.7.1.21
   ATP + Deoxyuridine → ADP + dUMP + H+  (cytoplasm)
   Genes: Klebsiella_oxytoca_CAV1099__.RAST.CDS.15
   Rhea 28209; KEGG R02099; MetaNetX MNXR97817

35. Thymidylate Synthase (TMDS), EC 2.1.1.45
   dUMP + 5,10-Methylenetetrahydrofolate → 7,8-Dihydrofolate + dTMP  (cytoplasm)
   Genes: Klebsiella_oxytoca_CAV1099__.RAST.CDS.6224 or Klebsiella_oxytoca_CAV1099__.RAST.CDS.4633
   KEGG R02101; MetaNetX MNXR104889

36. DTMP Kinase (DTMPK), EC 2.7.4.12, 2.7.4.13, 2.7.4.9
   ATP + dTMP → ADP + dTDP  (cytoplasm)
   Genes: Klebsiella_oxytoca_CAV1099__.RAST.CDS.1233
   Rhea 13520; KEGG R02094; MetaNetX MNXR97804

37. Nucleoside-Diphosphate Kinase (ATP:dTDP) (NDPK4), EC 2.7.4.6
   ATP + dTDP ⇌ ADP + dTTP  (cytoplasm)
   Genes: Klebsiella_oxytoca_CAV1099__.RAST.CDS.5111
   Rhea 27685; KEGG R02093; MetaNetX MNXR101937

38. Deoxyuridine Phosphorylase (DURIPP), EC 2.4.2.1, 2.4.2.2, 2.4.2.3, 2.4.2.4
   Deoxyuridine + phosphate ⇌ 2-Deoxy-D-ribose 1-phosphate + uracil  (cytoplasm)
   Genes: Klebsiella_oxytoca_CAV1099__.RAST.CDS.2003 or Klebsiella_oxytoca_CAV1099__.RAST.CDS.2726 or Klebsiella_oxytoca_CAV1099__.RAST.CDS.1122
   Rhea 22827; KEGG R02484; MetaNetX MNXR97818

39. guanosine-5-triphosphate,3-diphosphate diphosphatase (GTPDPDP), EC 3.6.1.40
   Guanosine 3-diphosphate 5-triphosphate + H2O → H+ + phosphate + Guanosine 3,5-bis(diphosphate)  (cytoplasm)
   Genes: Klebsiella_oxytoca_CAV1099__.RAST.CDS.3300
   MetaNetX MNXR69191

40. guanosine-3,5-bis(diphosphate) 3-diphosphatase (PPGPPDP), EC 3.1.7.2
   H2O + Guanosine 3,5-bis(diphosphate) → GDP + Diphosphate  (cytoplasm)
   Genes: Klebsiella_oxytoca_CAV1099__.RAST.CDS.3657
   MetaNetX MNXR69771

41. Inosine hydrolase (INSH), EC 3.2.2.8
   H2O + Inosine → Hypoxanthine + D-ribose  (cytoplasm)
   Genes: Klebsiella_oxytoca_CAV1099__.RAST.CDS.754 or Klebsiella_oxytoca_CAV1099__.RAST.CDS.2668
   MetaNetX MNXR69281

42. Nucleoside-Diphosphate Kinase (ATP:GDP) (NDPK1), EC 2.7.4.6
   ATP + GDP ⇌ ADP + GTP  (cytoplasm)
   Genes: Klebsiella_oxytoca_CAV1099__.RAST.CDS.5111
   Rhea 27689; KEGG R00330; MetaNetX MNXR96119

43. 5-Nucleotidase (dAMP) (NTD6), EC 3.1.3.5, 3.1.3.89
   dAMP(2-) + H2O → 2-deoxyadenosine + phosphate  (cytoplasm)
   Genes: Klebsiella_oxytoca_CAV1099__.RAST.CDS.3350 or Klebsiella_oxytoca_CAV1099__.RAST.CDS.2124
   Rhea 29374; KEGG R02088; MetaNetX MNXR102036

44. Deoxyadenosine Deaminase (DADA), EC 3.5.4.4
   2-deoxyadenosine + H2O + H+ → Deoxyinosine + Ammonium  (cytoplasm)
   Genes: Klebsiella_oxytoca_CAV1099__.RAST.CDS.222
   Rhea 28193; KEGG R02556; MetaNetX MNXR97076

45. 5-Nucleotidase (AMP) (NTD7), EC 3.1.3.5
   AMP + H2O → Adenosine + phosphate  (cytoplasm)
   Genes: Klebsiella_oxytoca_CAV1099__.RAST.CDS.3350 or Klebsiella_oxytoca_CAV1099__.RAST.CDS.2124
   Rhea 29378; KEGG R00183; MetaNetX MNXR102037

46. 5-Nucleotidase (dGMP) (NTD8), EC 3.1.3.5, 3.1.3.89
   dGMP + H2O → Deoxyguanosine + phosphate  (cytoplasm)
   Genes: Klebsiella_oxytoca_CAV1099__.RAST.CDS.3350 or Klebsiella_oxytoca_CAV1099__.RAST.CDS.2124
   Rhea 29382; KEGG R01968; MetaNetX MNXR102038

47. Ribonucleoside-Diphosphate Reductase (ADP) (RNDR1), EC 1.17.4.1
   ADP + Reduced thioredoxin → dADP + H2O + Oxidized thioredoxin  (cytoplasm)
   Genes: Klebsiella_oxytoca_CAV1099__.RAST.CDS.6222 or Klebsiella_oxytoca_CAV1099__.RAST.CDS.5344 or (Klebsiella_oxytoca_CAV1099__.RAST.CDS.4880 and Klebsiella_oxytoca_CAV1099__.RAST.CDS.4879 and Klebsiella_oxytoca_CAV1099__.RAST.CDS.4878) or Klebsiella_oxytoca_CAV1099__.RAST.CDS.6220 or Klebsiella_oxytoca_CAV1099__.RAST.CDS.5345
   KEGG R02017; MetaNetX MNXR104060

48. guanylate kinase (GMPdATP) (GK2), EC 2.7.4.8
   dATP + GMP ⇌ dADP + GDP  (cytoplasm)
   Genes: Klebsiella_oxytoca_CAV1099__.RAST.CDS.3087 or Klebsiella_oxytoca_CAV1099__.RAST.CDS.3659
   MetaNetX MNXR69139

49. Nucleoside-Diphosphate Kinase (ATP:dADP) (NDPK8), EC 2.7.4.6
   ATP + dADP ⇌ ADP + dATP  (cytoplasm)
   Genes: Klebsiella_oxytoca_CAV1099__.RAST.CDS.5111
   Rhea 27677; KEGG R01137; MetaNetX MNXR101940

50. ATP:AMP Phosphotransferase Ec:2.7.4.11 (r0345)
   ATP + dAMP(2-) ⇌ ADP + dADP  (cytoplasm)
   Genes: Klebsiella_oxytoca_CAV1099__.RAST.CDS.2129
   MetaNetX MNXR68634

51. Ribonucleoside-Diphosphate Reductase (GDP) (RNDR2), EC 1.17.4.1
   GDP + Reduced thioredoxin → dGDP + H2O + Oxidized thioredoxin  (cytoplasm)
   Genes: Klebsiella_oxytoca_CAV1099__.RAST.CDS.6222 or Klebsiella_oxytoca_CAV1099__.RAST.CDS.5344 or (Klebsiella_oxytoca_CAV1099__.RAST.CDS.4879 and Klebsiella_oxytoca_CAV1099__.RAST.CDS.4878 and Klebsiella_oxytoca_CAV1099__.RAST.CDS.4880) or Klebsiella_oxytoca_CAV1099__.RAST.CDS.5345 or Klebsiella_oxytoca_CAV1099__.RAST.CDS.6220
   KEGG R02019; MetaNetX MNXR104062

52. Ribonucleoside-Diphosphate Reductase (UDP) (RNDR4), EC 1.17.4.1
   Reduced thioredoxin + UDP → dUDP + H2O + Oxidized thioredoxin  (cytoplasm)
   Genes: Klebsiella_oxytoca_CAV1099__.RAST.CDS.5344 or Klebsiella_oxytoca_CAV1099__.RAST.CDS.6222 or (Klebsiella_oxytoca_CAV1099__.RAST.CDS.4880 and Klebsiella_oxytoca_CAV1099__.RAST.CDS.4879 and Klebsiella_oxytoca_CAV1099__.RAST.CDS.4878) or Klebsiella_oxytoca_CAV1099__.RAST.CDS.6220 or Klebsiella_oxytoca_CAV1099__.RAST.CDS.5345
   KEGG R02018; MetaNetX MNXR104066

53. ribonucleoside-triphosphate reductase (ATP) (RNTR1), EC 1.17.4.2
   ATP + Reduced thioredoxin → dATP + H2O + Oxidized thioredoxin  (cytoplasm)
   Genes: Klebsiella_oxytoca_CAV1099__.RAST.CDS.2948
   KEGG R02014; MetaNetX MNXR104070

54. ribonucleoside-triphosphate reductase (GTP) (RNTR2), EC 1.17.4.2
   GTP + Reduced thioredoxin → dGTP + H2O + Oxidized thioredoxin  (cytoplasm)
   Genes: Klebsiella_oxytoca_CAV1099__.RAST.CDS.2948
   KEGG R02020; MetaNetX MNXR104073

55. Sulfate Adenylyltransferase (SADT), EC 2.7.7.4
   ATP + H+ + sulfate → 5-adenylyl sulfate(2-) + Diphosphate  (cytoplasm)
   Genes: Klebsiella_oxytoca_CAV1099__.RAST.CDS.4749 or Klebsiella_oxytoca_CAV1099__.RAST.CDS.4750
   KEGG R00529; MetaNetX MNXR104240

56. Adenylyl-Sulfate Kinase (ADSK), EC 2.7.1.25
   5-adenylyl sulfate(2-) + ATP → ADP + H+ + Phosphoadenosine phosphosulfate  (cytoplasm)
   Genes: Klebsiella_oxytoca_CAV1099__.RAST.CDS.4751
   Rhea 24155; KEGG R00509; MetaNetX MNXR95159

57. Thymidine Kinase (ATP:Thymidine) (TMDK1), EC 2.7.1.145, 2.7.1.21
   ATP + Thymidine → ADP + dTMP + H+  (cytoplasm)
   Genes: Klebsiella_oxytoca_CAV1099__.RAST.CDS.15
   KEGG R01567; MetaNetX MNXR104885

58. Adenylosuccinate Synthase (ADSS), EC 6.3.4.4
   L-aspartate + GTP + IMP → N6-(1,2-Dicarboxyethyl)-AMP + GDP + 2 H+ + phosphate  (cytoplasm)
   Genes: Klebsiella_oxytoca_CAV1099__.RAST.CDS.3020
   Rhea 15756; KEGG R01135; MetaNetX MNXR95495

59. ITPcytidine 5-phosphotransferase (CYTDK3), EC 2.7.4.14
   Cytidine + ITP(3-) → CMP + H+ + IDP(3-)  (cytoplasm)
   Genes: Klebsiella_oxytoca_CAV1099__.RAST.CDS.1480
   MetaNetX MNXR73711

60. Nucleoside-Diphosphate Kinase (ATP:IDP) (NDPK9), EC 2.7.4.6
   ATP + IDP(3-) ⇌ ADP + ITP(3-)  (cytoplasm)
   Genes: Klebsiella_oxytoca_CAV1099__.RAST.CDS.5111
   Rhea 30350; KEGG R00722; MetaNetX MNXR101941

61. Guanylate Kinase (GMP:ATP) (GK1), EC 2.7.4.8
   ATP + GMP ⇌ ADP + GDP  (cytoplasm)
   Genes: Klebsiella_oxytoca_CAV1099__.RAST.CDS.3087 or Klebsiella_oxytoca_CAV1099__.RAST.CDS.3659
   Rhea 20783; KEGG R00332; MetaNetX MNXR100144

62. GMP Reductase (GMPR), EC 1.7.1.7
   GMP + 2 H+ + NADPH → IMP + NADP+ + Ammonium  (cytoplasm)
   Genes: Klebsiella_oxytoca_CAV1099__.RAST.CDS.2570
   Rhea 17188; KEGG R01134; MetaNetX MNXR100382

63. IMP Dehydrogenase (IMPD), EC 1.1.1.205
   H2O + IMP + NAD+ → H+ + NADH + Xanthosine 5-phosphate  (cytoplasm)
   Genes: Klebsiella_oxytoca_CAV1099__.RAST.CDS.5126
   Rhea 11711; KEGG R01130; MetaNetX MNXR100830

64. GMP Synthase (GMPS2), EC 6.3.5.2
   ATP + L-glutamine + H2O + Xanthosine 5-phosphate → AMP + L-glutamate + GMP + 2 H+ + Diphosphate  (cytoplasm)
   Genes: Klebsiella_oxytoca_CAV1099__.RAST.CDS.5127
   Rhea 11683; KEGG R01231; MetaNetX MNXR100384

65. 5-Nucleotidase (GMP) (NTD9), EC 3.1.3.5
   GMP + H2O → Guanosine + phosphate  (cytoplasm)
   Genes: Klebsiella_oxytoca_CAV1099__.RAST.CDS.2124 or Klebsiella_oxytoca_CAV1099__.RAST.CDS.3350
   Rhea 27717; KEGG R01227; MetaNetX MNXR100381

66. Guanosine ribohydrolase (GNNUC), EC 3.2.2.1
   Guanosine + H2O → Guanine + D-ribose  (cytoplasm)
   Genes: Klebsiella_oxytoca_CAV1099__.RAST.CDS.754 or Klebsiella_oxytoca_CAV1099__.RAST.CDS.2668
   MetaNetX MNXR69180

67. guanosine kinase (GSNK), EC 2.7.1.73
   ATP + Guanosine → ADP + GMP + H+  (cytoplasm)
   Genes: Klebsiella_oxytoca_CAV1099__.RAST.CDS.2127
   MetaNetX MNXR2817

68. 5-Nucleotidase (XMP) (NTD10), EC 3.1.3.5
   H2O + Xanthosine 5-phosphate → phosphate + xanthosine  (cytoplasm)
   Genes: Klebsiella_oxytoca_CAV1099__.RAST.CDS.2124 or Klebsiella_oxytoca_CAV1099__.RAST.CDS.3350
   Rhea 28533; KEGG R02719; MetaNetX MNXR102029

69. Xanthosine hydrolase (XTSNH), EC 3.2.2.8
   H2O + xanthosine → D-ribose + Xanthine  (cytoplasm)
   Genes: Klebsiella_oxytoca_CAV1099__.RAST.CDS.2668 or Klebsiella_oxytoca_CAV1099__.RAST.CDS.754
   MetaNetX MNXR70077

Genes: Klebsiella_oxytoca_CAV1099__.RAST.CDS.2987, Klebsiella_oxytoca_CAV1099__.RAST.CDS.5523, Klebsiella_oxytoca_CAV1099__.RAST.CDS.2129, Klebsiella_oxytoca_CAV1099__.RAST.CDS.4277, Klebsiella_oxytoca_CAV1099__.RAST.CDS.3278, Klebsiella_oxytoca_CAV1099__.RAST.CDS.4289, Klebsiella_oxytoca_CAV1099__.RAST.CDS.3620, Klebsiella_oxytoca_CAV1099__.RAST.CDS.4751, Klebsiella_oxytoca_CAV1099__.RAST.CDS.3020, Klebsiella_oxytoca_CAV1099__.RAST.CDS.5684, Klebsiella_oxytoca_CAV1099__.RAST.CDS.2637, Klebsiella_oxytoca_CAV1099__.RAST.CDS.2985, Klebsiella_oxytoca_CAV1099__.RAST.CDS.4729, Klebsiella_oxytoca_CAV1099__.RAST.CDS.1121, Klebsiella_oxytoca_CAV1099__.RAST.CDS.5571, Klebsiella_oxytoca_CAV1099__.RAST.CDS.1480, Klebsiella_oxytoca_CAV1099__.RAST.CDS.222, Klebsiella_oxytoca_CAV1099__.RAST.CDS.5572, Klebsiella_oxytoca_CAV1099__.RAST.CDS.3659, Klebsiella_oxytoca_CAV1099__.RAST.CDS.3087, Klebsiella_oxytoca_CAV1099__.RAST.CDS.1233, Klebsiella_oxytoca_CAV1099__.RAST.CDS.15, Klebsiella_oxytoca_CAV1099__.RAST.CDS.2003, Klebsiella_oxytoca_CAV1099__.RAST.CDS.2726, Klebsiella_oxytoca_CAV1099__.RAST.CDS.1122, Klebsiella_oxytoca_CAV1099__.RAST.CDS.2570, Klebsiella_oxytoca_CAV1099__.RAST.CDS.5127, Klebsiella_oxytoca_CAV1099__.RAST.CDS.754, Klebsiella_oxytoca_CAV1099__.RAST.CDS.2668, Klebsiella_oxytoca_CAV1099__.RAST.CDS.2127, Klebsiella_oxytoca_CAV1099__.RAST.CDS.3300, Klebsiella_oxytoca_CAV1099__.RAST.CDS.6062, Klebsiella_oxytoca_CAV1099__.RAST.CDS.6063, Klebsiella_oxytoca_CAV1099__.RAST.CDS.5126, Klebsiella_oxytoca_CAV1099__.RAST.CDS.5111, Klebsiella_oxytoca_CAV1099__.RAST.CDS.2124, Klebsiella_oxytoca_CAV1099__.RAST.CDS.3350, Klebsiella_oxytoca_CAV1099__.RAST.CDS.2490, Klebsiella_oxytoca_CAV1099__.RAST.CDS.3657, Klebsiella_oxytoca_CAV1099__.RAST.CDS.5210, Klebsiella_oxytoca_CAV1099__.RAST.CDS.6222, Klebsiella_oxytoca_CAV1099__.RAST.CDS.5344, Klebsiella_oxytoca_CAV1099__.RAST.CDS.4880, Klebsiella_oxytoca_CAV1099__.RAST.CDS.4879, Klebsiella_oxytoca_CAV1099__.RAST.CDS.4878, Klebsiella_oxytoca_CAV1099__.RAST.CDS.6220, Klebsiella_oxytoca_CAV1099__.RAST.CDS.5345, Klebsiella_oxytoca_CAV1099__.RAST.CDS.2948, Klebsiella_oxytoca_CAV1099__.RAST.CDS.4749, Klebsiella_oxytoca_CAV1099__.RAST.CDS.4750, Klebsiella_oxytoca_CAV1099__.RAST.CDS.6224, Klebsiella_oxytoca_CAV1099__.RAST.CDS.4633